IMP biosynthesis via salvage pathway in Mycetocola miduiensis

Class: Purine metabolism. Proteins placed by automatic annotation (unreviewed entries).

Sub-pathway: IMP from hypoxanthine
Step 1 of 1: hypoxanthine phosphoribosyltransferase (EC 2.4.2.8). Genes: SAMN05216219_1821 (A0A1I5B939)
  IMP + diphosphate = hypoxanthine + 5-phospho-alpha-D-ribose 1-diphosphate [RHEA:17973]
  GMP + diphosphate = guanine + 5-phospho-alpha-D-ribose 1-diphosphate [RHEA:25424]
